Protoheme biosynthesis in Sphingomonas horti

Class: Porphyrin-containing compound metabolism. Proteins placed by automatic annotation (unreviewed entries).

Sub-pathway: protoheme from protoporphyrin-IX
Step 1 of 1: protoporphyrin ferrochelatase (EC 4.98.1.1); coproporphyrin ferrochelatase (EC 4.99.1.9). Genes: hemH (GON01_12565, A0A6I4J3S4)
  heme b + 2 H(+) = protoporphyrin IX + Fe(2+) [RHEA:22584]
  Fe-coproporphyrin III + 2 H(+) = coproporphyrin III + Fe(2+) [RHEA:49572]
